Chorismate biosynthesis in Jatropha curcas

Class: Metabolic intermediate biosynthesis. Proteins placed by automatic annotation (unreviewed entries).

Sub-pathway: chorismate from D-erythrose 4-phosphate and phosphoenolpyruvate
Step 1 of 7: 3-deoxy-7-phosphoheptulonate synthase (EC 2.5.1.54). Genes: JCGZ_18650 (A0A067KBW7), JCGZ_03503 (A0A067KUZ2), JCGZ_15815 (A0A067L2E8)
  D-erythrose 4-phosphate + phosphoenolpyruvate + H2O = 7-phospho-2-dehydro-3-deoxy-D-arabino-heptonate + phosphate [RHEA:14717]
Step 5 of 7: shikimate kinase (EC 2.7.1.71). Genes: JCGZ_01927 (A0A067JIU1), JCGZ_09404 (A0A067KSL7)
  shikimate + ATP = 3-phosphoshikimate + ADP + H(+) [RHEA:13121]
Step 6 of 7: 3-phosphoshikimate 1-carboxyvinyltransferase (EC 2.5.1.19). Genes: JCGZ_14539 (A0A067K174)
  3-phosphoshikimate + phosphoenolpyruvate = 5-O-(1-carboxyvinyl)-3-phosphoshikimate + phosphate [RHEA:21256]
Step 7 of 7: chorismate synthase (EC 4.2.3.5). Genes: JCGZ_18547 (A0A067LK74)
  5-O-(1-carboxyvinyl)-3-phosphoshikimate = chorismate + phosphate [RHEA:21020]

Not placed at a step:
Other members. Genes: JCGZ_22023 (A0A067JCM2), JCGZ_23416 (A0A067JL59), JCGZ_23417 (A0A067JVM6), JCGZ_02032 (A0A067L7F9)
